Heparin biosynthesis in Fukomys damarensis

Class: Glycan metabolism. Proteins placed by automatic annotation (unreviewed entries).

Member: heparosan-N-sulfate-glucuronate 5-epimerase (EC 5.1.3.17). Genes: H920_00641 (A0A091EQL2)
  [heparosan-N-sulfate](n) = [heparan-N-sulfate](n) [RHEA:20197]
Other members. Genes: H920_09430 (A0A091DG27), H920_06582 (A0A091DNF2), H920_01804 (A0A091E0C2), H920_01650 (A0A091E2S0), H920_00640 (A0A091E602)
